Pyridoxal 5'-phosphate salvage in Parerythrobacter jejuensis

Class: Cofactor metabolism. Proteins placed by automatic annotation (unreviewed entries).

Sub-pathway: pyridoxal 5'-phosphate from pyridoxine 5'-phosphate
Step 1 of 1: pyridoxal 5'-phosphate synthase (EC 1.4.3.5). Genes: pdxH (GRI94_03395, A0A845AML9)
  pyridoxine 5'-phosphate + O2 = pyridoxal 5'-phosphate + H2O2 [RHEA:15149]
  pyridoxamine 5'-phosphate + O2 + H2O = pyridoxal 5'-phosphate + H2O2 + NH4(+) [RHEA:15817]
